Organism: Fastidiosipila sanguinis CCUG 47711, genome GCF_002998295.1 (Clostridia); 8 of 12 orthologous groups of one pathway present.

- AtpA, FoF1-type ATP synthase, alpha subunit (COG0056; EC 7.1.2.2): C5Q98_RS04260 (WP_278319989.1, 546 aa)
- AtpD, FoF1-type ATP synthase, beta subunit (COG0055; EC 7.1.2.2): C5Q98_RS04250 (WP_106013076.1, 485 aa)
- AtpG, FoF1-type ATP synthase, gamma subunit (COG0224; EC 7.1.2.2): C5Q98_RS04255 (WP_106012437.1, 306 aa)
- AtpH, FoF1-type ATP synthase, delta subunit (COG0712; EC 7.1.2.2): C5Q98_RS04265 (WP_158695704.1, 87 aa)
- AtpC, FoF1-type ATP synthase, epsilon subunit (COG0355; EC 7.1.2.2): C5Q98_RS04245 (WP_106012436.1, 95 aa)
- AtpB, FoF1-type ATP synthase, membrane subunit a (COG0356; EC 7.1.2.2): C5Q98_RS04280 (WP_106012440.1, 222 aa)
- AtpF, FoF1-type ATP synthase, membrane subunit b or b' (COG0711; EC 7.1.2.2): C5Q98_RS04270 (WP_106012439.1, 170 aa)
- AtpE, FoF1-type ATP synthase, membrane subunit c/Archaeal/vacuolar-type H+-ATPase, subunit K (COG0636; EC 7.1.2.2): C5Q98_RS04275 (WP_242967341.1, 77 aa)
Not found in this genome: AtpI (COG3312), AtpZ (COG5336), Atp1 (COG5756), AtpR (COG5757)

Pathway or system: FoF1-type ATP synthase.
